# RNA processing > RNA decay > deadenylation-dependent mechanism > mRNA deadenylation > CCR4-NOT complex > NOT2 component

Organism: Chondrus crispus
Source: MapMan bin assignment (Mercator4 X4, Ensembl Plants 39)

Genes assigned to this bin (1):
- CHC_T00006992001 (hypothetical protein)

Identifier: 16.8.3.1.2.4
Parent bin: RNA processing > RNA decay > deadenylation-dependent mechanism > mRNA deadenylation > CCR4-NOT complex
